A KEGG organism pathway
Organism: Otolemur garnettii (small-eared galago) (Eukaryotes > Animals > Mammals > Primates)
Projected from a reference pathway through KEGG orthologs, so not all of it need apply to this organism.

## Reactions
  L-Selenocysteine => L-Alanine + Hydrogen selenide. L-Selenocysteine + Reduced acceptor <=> Hydrogen selenide + L-Alanine + Acceptor (R03599, EC 4.4.1.16). Catalysed by selenocysteine lyase: SCLY (100950024).
  Hydrogen selenide => Selenophosphoric acid. ATP + Hydrogen selenide + H2O <=> AMP + Selenophosphoric acid + Orthophosphate (R03595, EC 2.7.9.3). Catalysed by selenide, water dikinase: 100947238, SEPHS1 (100957202), SEPHS2 (100966806).
  O-Phosphoseryl-tRNA(Sec) + Selenophosphoric acid => L-Selenocysteinyl-tRNA(Sec). O-Phosphoseryl-tRNA(Sec) + Selenophosphoric acid + H2O <=> L-Selenocysteinyl-tRNA(Sec) + 2 Orthophosphate (R08224, EC 2.9.1.2). Catalysed by O-phospho-L-seryl-tRNASec:L-selenocysteinyl-tRNA synthase: SEPSECS (100967208).
  Dimethyl selenide <=> Trimethylselenonium. S-Adenosyl-L-methionine + Dimethyl selenide <=> S-Adenosyl-L-homocysteine + Trimethylselenonium (R09370, EC 2.1.1.96). Catalysed by methyltransferase: INMT (100957733).
  Selenate => Adenylyl selenate. ATP + Selenate <=> Diphosphate + Adenylyl selenate (R04929, EC 2.7.7.4). Catalysed by 3'-phosphoadenosine 5'-phosphosulfate synthase: PAPSS1 (100957150), PAPSS2 (100958656).
  Se-Methyl-L-selenocysteine => Methaneselenol. Se-Methyl-L-selenocysteine + H2O <=> Pyruvate + Ammonia + Methaneselenol (R09366, EC 4.4.1.1, 4.4.1.13). Catalysed by kynurenine---oxoglutarate transaminase / cysteine-S-conjugate beta-lyase / glutamine---phenylpyruvate transaminase: KYAT1 (100942213), KYAT3 (100957806); cystathionine gamma-lyase: CTH (100963157), 105888269.
  Se-Methyl-L-selenocysteine => Methylselenopyruvate. Se-Methyl-L-selenocysteine + 4-Methylthio-2-oxobutanoic acid <=> Methylselenopyruvate + L-Methionine (R09373, EC 2.6.1.-). Catalysed by kynurenine---oxoglutarate transaminase / cysteine-S-conjugate beta-lyase / glutamine---phenylpyruvate transaminase: KYAT1, KYAT3.
  L-Selenocystathionine => Selenohomocysteine. L-Selenocystathionine + H2O <=> Selenohomocysteine + Ammonia + Pyruvate (R04941, EC 4.4.1.13). Catalysed by kynurenine---oxoglutarate transaminase / cysteine-S-conjugate beta-lyase / glutamine---phenylpyruvate transaminase: KYAT1, KYAT3.
  Selenohomocysteine => L-Selenomethionine. Selenohomocysteine + 5-Methyltetrahydropteroyltri-L-glutamate <=> L-Selenomethionine + Tetrahydropteroyltri-L-glutamate (R09365, EC 2.1.1.13). Catalysed by 5-methyltetrahydrofolate--homocysteine methyltransferase: MTR (100942993).
  L-Selenomethionine => Methaneselenol. L-Selenomethionine + H2O <=> Methaneselenol + Ammonia + 2-Oxobutanoate (R04770, EC 4.4.1.1). Catalysed by cystathionine gamma-lyase: CTH, 105888269.
  L-Selenomethionine => Selenomethionyl-tRNA(Met). ATP + L-Selenomethionine + tRNA(Met) <=> AMP + Diphosphate + Selenomethionyl-tRNA(Met) (R04773, EC 6.1.1.10). Catalysed by methionyl-tRNA synthetase: MARS1 (100955232), MARS2 (100966959).
  Selenite => Hydrogen selenide. Hydrogen selenide + 3 NADP+ + 3 H2O <=> Selenite + 3 NADPH + 5 H+ (R03596, EC 1.8.1.9). Catalysed by thioredoxin reductase (NADPH): TXNRD3 (100950634), TXNRD1 (100958968), TXNRD2 (100959399).
  L-Seryl-tRNA(Sec) => O-Phosphoseryl-tRNA(Sec). L-Seryl-tRNA(Sec) + ATP <=> O-Phosphoseryl-tRNA(Sec) + ADP (R08223, EC 2.7.1.164). Catalysed by O-phosphoseryl-tRNA(Sec) kinase: PSTK (100954013).
  Methylselenic acid => Methaneselenol. 2 NADPH + 2 H+ + Methylselenic acid <=> 2 NADP+ + 2 H2O + Methaneselenol (R09372, EC 1.8.1.9). Catalysed by thioredoxin reductase (NADPH): TXNRD3, TXNRD1, TXNRD2.

The pathway described above: Selenocompound metabolism - Otolemur garnettii (small-eared galago)
KEGG pathway oga00450
Class: Metabolism > Metabolism of other amino acids
